RNA biosynthesis > transcriptional regulation > WRKY transcription factor activity > WRKY-regulatory transcriptional co-factor (VQ)
Oryza alta, MapMan bin assignment (PLAZA 5.0)

Identifier: 15.5.22.2
Parent bin: RNA biosynthesis > transcriptional regulation > WRKY transcription factor activity

Genes assigned to this bin (13):
- GWHGAZTO053722
- GWHGAZTO009980
- GWHGAZTO035760
- GWHGAZTO000883
- GWHGAZTO005033
- GWHGAZTO067839
- GWHGAZTO057356
- GWHGAZTO084692
- GWHGAZTO062217
- GWHGAZTO061418
- GWHGAZTO040738
- GWHGAZTO016043
- GWHGAZTO022528
